Organism: Parahaemophilus pittmaniae. Proteins placed by automatic annotation (unreviewed entries).

Sub-pathway: L-cysteine from L-serine
Step 1 of 2: serine O-acetyltransferase (EC 2.3.1.30). Genes: cysE (NCTC13335_00612, A0A377IX64)
  L-serine + acetyl-CoA = O-acetyl-L-serine + CoA [RHEA:24560]
Step 2 of 2: cysteine synthase (EC 2.5.1.47). Genes: cysK (NCTC13335_00417, A0A377IX89)
  O-acetyl-L-serine + hydrogen sulfide = L-cysteine + acetate [RHEA:14829]

Pathway: L-cysteine biosynthesis (amino-acid biosynthesis) in Parahaemophilus pittmaniae.
